MapMan bin: Lipid metabolism > lipid trafficking > fatty acid transporter (ABCA)
Species: Elaeis guineensis
Database: MapMan bin assignment (PLAZA 5.0)
Identifier: 5.8.5
Parent bin: Lipid metabolism > lipid trafficking

Genes assigned to this bin (1):
- p5.00_sc00028_p0014
